Butanoate metabolism - Lolium perenne (perennial ryegrass)
KEGG pathway lper00650
Organism: Lolium perenne (perennial ryegrass) (Eukaryotes > Plants > Monocots > Grass family)
Genes are placed on KEGG's reference pathway by orthology. The organism may not use every step.
Class: Metabolism > Carbohydrate metabolism

[GABA (gamma-Aminobutyrate) shunt (module M00027, complete in this genome)]
1. L-Glutamate => 4-Aminobutanoate. L-Glutamate <=> 4-Aminobutanoate + CO2 (R00261, EC 4.1.1.15). Catalysed by glutamate decarboxylase: 127296263, 127318415, 127330464, 127293122.
2. 4-Aminobutanoate <=> Succinate semialdehyde. 4-Aminobutanoate + Pyruvate <=> Succinate semialdehyde + L-Alanine (R10178, EC 2.6.1.96). Catalysed by 4-aminobutyrate---pyruvate transaminase: 127336191, 127314577.
3. Succinate semialdehyde => Succinate. Succinate semialdehyde + NAD+ + H2O <=> Succinate + NADH + H+ (R00713, EC 1.2.1.24). Catalysed by succinate-semialdehyde dehydrogenase, mitochondrial: 127308006.

[Ketone body biosynthesis, acetyl-CoA => acetoacetate/3-hydroxybutyrate/acetone (module M00088, partly present)]
1. Acetyl-CoA <=> Acetoacetyl-CoA. 2 Acetyl-CoA <=> CoA + Acetoacetyl-CoA (R00238, EC 2.3.1.9). Catalysed by acetyl-CoA C-acetyltransferase: 127340724, 127300405, 127330993.
2. Acetoacetyl-CoA + Acetyl-CoA => (S)-3-Hydroxy-3-methylglutaryl-CoA. (S)-3-Hydroxy-3-methylglutaryl-CoA + CoA <=> Acetyl-CoA + H2O + Acetoacetyl-CoA (R01978, EC 2.3.3.10). Catalysed by hydroxymethylglutaryl-CoA synthase: 127316456, 127297350.
3. (S)-3-Hydroxy-3-methylglutaryl-CoA => Acetoacetate + Acetyl-CoA. (S)-3-Hydroxy-3-methylglutaryl-CoA <=> Acetyl-CoA + Acetoacetate (R01360, EC 4.1.3.4). Catalysed by hydroxymethylglutaryl-CoA lyase: 127342455, 127299921.
4. Acetoacetate <=> (R)-3-Hydroxybutanoate. Reaction R01361. No gene is listed for this step.
5. From the product of step 3: Acetoacetate => Acetone. Reaction R01366. No gene is listed for this step.

[Further reactions]
* Pyruvate => (S)-2-Acetolactate. (S)-2-Acetolactate + CO2 <=> 2 Pyruvate (R00226, EC 2.2.1.6). Catalysed by acetolactate synthase I/II/III large subunit: 127343588; acetolactate synthase I/III small subunit: 127293974, 127307164.
* Butanoic acid => Butanoyl-CoA. ATP + Butanoic acid + CoA <=> AMP + Diphosphate + Butanoyl-CoA (R01176, EC 6.2.1.2). Catalysed by acetate/butyrate---CoA ligase: 127295652, 127295653.
* Crotonoyl-CoA <=> (S)-3-Hydroxybutanoyl-CoA. (S)-3-Hydroxybutanoyl-CoA <=> Crotonoyl-CoA + H2O (R03026, EC 4.2.1.17). Catalysed by enoyl-CoA hydratase: 127295577.
* (S)-3-Hydroxybutanoyl-CoA <=> Acetoacetyl-CoA. (S)-3-Hydroxybutanoyl-CoA + NADP+ <=> Acetoacetyl-CoA + NADPH + H+ (R01976, EC 1.1.1.157). Catalysed by 3-hydroxybutyryl-CoA dehydrogenase: 127344103.
* 2-Oxoglutarate => 2-Hydroxyglutarate. 2-Hydroxyglutarate + FAD <=> 2-Oxoglutarate + FADH2 (R03534, EC 1.1.99.2). Catalysed by 2-hydroxyglutarate dehydrogenase: 127340143.
* 4-Hydroxybutanoic acid <=> Succinate semialdehyde. 4-Hydroxybutanoic acid + NADP+ <=> Succinate semialdehyde + H+ + NADPH (R09281, EC 1.1.1.-). Catalysed by glyoxylate/succinic semialdehyde reductase: 127342710, 127334449.

[Compounds on the reference map, across all species]
Pyruvate; Acetyl-CoA; L-Glutamate; 2-Oxoglutarate; Succinate; Succinyl-CoA; Fumarate; Methanol; Butanoyl-CoA; Acetoacetate; Acetone; Succinate semialdehyde; Butanoic acid; Acetoacetyl-CoA; 4-Aminobutanoate; (S)-3-Hydroxy-3-methylglutaryl-CoA; (R)-Malate; Diacetyl; (R)-Acetoin; Crotonoyl-CoA; 4-Hydroxybutanoic acid; (R)-3-Hydroxybutanoate; (S)-3-Hydroxybutanoyl-CoA; Maleic acid; Butanal; (S)-Acetoin; Propan-2-ol; Vinylacetyl-CoA; Glutaconyl-1-CoA; Butanoylphosphate; 2-Hydroxyglutarate; (R,R)-Butane-2,3-diol; (S,S)-Butane-2,3-diol; 2-Hydroxyglutaryl-CoA; (R)-3-Hydroxybutanoyl-CoA; (R)-3-((R)-3-Hydroxybutanoyloxy)butanoate; (S)-2-Acetolactate; 1-Butanol; Poly-beta-hydroxybutyrate; 3-Butynoate; 3-Butyn-1-al; 3-Butyn-1-ol; 4-Hydroxybutyryl-CoA; Methyl acetate; meso-2,3-Butanediol; Propane; Butane

[Modules complete in this genome]
* GABA (gamma-Aminobutyrate) shunt (M00027)

[Related pathways]
* Glycolysis / Gluconeogenesis; Citrate cycle (TCA cycle); Alanine, aspartate and glutamate metabolism; Arginine and proline metabolism; Pyruvate metabolism; Vitamin B6 metabolism
